One subsystem of Gut microbiome atlas model msp_1814, a genome-scale metabolic model of unclassified Parabacteroides (metagenomic species pangenome msp_1814): 3 reactions.
The model file names no subsystems; reactions are grouped by the subsystem or pathway that their identifiers have in BiGG, VMH, KEGG or MetaCyc, so a group may be only a fragment of its pathway.

1. ATP:sulfate adenylyltransferase, EC 2.7.7.4
   ATP + Selenate ⇌ PPi + Adenylylselenate  (cytosol)

2. Selenocystathionine L-homocysteine-lyase (deaminating), EC 4.4.1.8
   H2O + Selenocystathionine → NH3 + Pyruvate + Selenohomocysteine  (cytosol)

3. Hydrogen selenide:NADP+ oxidoreductase, EC 1.8.1.-
   3 NADPH + 3 H+ + Selenite → 3 H2O + 3 NADP + Selenide  (cytosol)

Subsystem: Selenocompound metabolism